RNA processing > mRNA silencing > miRNA pathway > HYL1-interacting scaffold factor (CARP9)
Avicennia marina, MapMan bin assignment (PLAZA 5.0)

Identifier: 16.9.2.4
Parent bin: RNA processing > mRNA silencing > miRNA pathway

Genes assigned to this bin (1):
- MSTRG.22604
